A KEGG organism pathway
Organism: Streptococcus gordonii (Prokaryotes > Bacteria > Bacilli > Streptococcus)
Derived from the reference map by orthology, which does not show that the pathway is active here.

Genes
  rrsA (SGO_0611): 16S ribosomal RNA [K01977]
  rrsB (SGO_1706): 16S ribosomal RNA [K01977]
  rrsC (SGO_1956): 16S ribosomal RNA [K01977]
  rrsD (SGO_2129): 16S ribosomal RNA [K01977]
  rrlA (SGO_0613): 23S ribosomal RNA [K01980]
  rrlB (SGO_1704): 23S ribosomal RNA [K01980]
  rrlC (SGO_1954): 23S ribosomal RNA [K01980]
  rrlD (SGO_2127): 23S ribosomal RNA [K01980]
  rrfA (SGO_0614): 5S ribosomal RNA [K01985]
  rrfB (SGO_1703): 5S ribosomal RNA [K01985]
  rrfC (SGO_1953): 5S ribosomal RNA [K01985]
  rrfD (SGO_2126): 5S ribosomal RNA [K01985]
  rpsA (SGO_1234): 30S ribosomal protein S1 [K02945]
  rpsB (SGO_2001): ribosomal protein S2 [K02967]
  rpsC (SGO_1979): ribosomal protein S3 [K02982]
  rpsD (SGO_2098): ribosomal protein S4 [K02986]
  rpsE (SGO_1968): ribosomal protein S5 [K02988]
  rpsF (SGO_1881): ribosomal protein S6 [K02990]
  rpsG (SGO_0205): ribosomal protein S7 [K02992]
  rpsH (SGO_1971): ribosomal protein S8 [K02994]
  rpsI (SGO_0359): ribosomal protein S9 [K02996]
  rpsJ (SGO_1986): ribosomal protein S10 [K02946]
  rpsK (SGO_1960): ribosomal protein S11 [K02948]
  rpsL (SGO_0204): ribosomal protein S12 [K02950]
  rpsM (SGO_1961): ribosomal protein S13p/S18e [K02952]
  rpsN (SGO_1972): ribosomal protein S14p/S29e [K02954]
  rpsO (SGO_0333): ribosomal protein S15 [K02956]
  rpsP (SGO_1323): ribosomal protein S16 [K02959]
  BS16 (SGO_1976): 30S ribosomal protein [K02961]
  rpsR (SGO_1879): ribosomal protein S18 [K02963]
  rpsS (SGO_1981): ribosomal protein S19 [K02965]
  rpsT (SGO_1076): ribosomal protein S20 [K02968]
  rpsU (SGO_1276): ribosomal protein S21 [K02970]
  rplA (SGO_1455): ribosomal protein L1 [K02863]
  rplB (SGO_1982): ribosomal protein L2 [K02886]
  rplC (SGO_1985): ribosomal protein L3 [K02906]
  rplD (SGO_1984): ribosomal protein L4/L1 family [K02926]
  BL6 (SGO_1973): 50S ribosomal protein L5 [K02931]
  BL10 (SGO_1970): 50S ribosomal protein L6 [K02933]
  rplI (SGO_0027): ribosomal protein L9 [K02939]
  BL5 (SGO_1192): 50S ribosomal protein L10 [K02864]
  rplK (SGO_1456): ribosomal protein L11 [K02867]
  rplL (SGO_1191): ribosomal protein L7/L12 [K02935]
  rplM (SGO_0358): ribosomal protein L13 [K02871]
  rplN (SGO_1975): ribosomal protein L14 [K02874]
  rplO (SGO_1966): ribosomal protein L15 [K02876]
  rplP (SGO_1978): ribosomal protein L16 [K02878]
  rplQ (SGO_1958): ribosomal protein L17 [K02879]
  rplR (SGO_1969): ribosomal protein L18 [K02881]
  rplS (SGO_1383): ribosomal protein L19 [K02884]
  rplT (SGO_1034): ribosomal protein L20 [K02887]
  rplU (SGO_0818): ribosomal protein L21 [K02888]
  rplV (SGO_1980): ribosomal protein L22 [K02890]
  rplW (SGO_1983): ribosomal protein L23 [K02892]
  rplX (SGO_1974): ribosomal protein L24 [K02895]
  rpmA (SGO_0820): ribosomal protein L27 [K02899]
  rpmB (SGO_1737): ribosomal protein L28 [K02902]
  rpmC (SGO_1977): ribosomal protein L29 [K02904]
  SGO_1967: 50S ribosomal protein L30 -related protein [K02907]
  rpmE (SGO_0848): ribosomal protein L31 [K02909]
  rpmF (SGO_2065): ribosomal protein L32 [K02911]
  rpmG (SGO_2066): ribosomal protein L33 [K02913]
  rpmH (SGO_0183): ribosomal protein L34 [K02914]
  rpmI (SGO_1033): ribosomal protein L35 [K02916]
  rpmJ (SGO_1962): ribosomal protein L36 [K02919]

The pathway described above: Ribosome - Streptococcus gordonii
KEGG pathway sgo03010
Class: Genetic Information Processing > Translation
